Pyruvate fermentation in Anaerocolumna jejuensis DSM 15929

Class: Fermentation. Proteins placed by automatic annotation (unreviewed entries).

Sub-pathway: formate from pyruvate
Step 1 of 1: formate C-acetyltransferase (EC 2.3.1.54). Genes: SAMN02745136_01101 (A0A1M6MNY4)
  formate + acetyl-CoA = pyruvate + CoA [RHEA:11844]
